Peroxisomal fatty acid beta-oxidation in Microdochium bolleyi

Class: Lipid metabolism. Proteins placed by automatic annotation (unreviewed entries).

Member: acyl-CoA oxidase (EC 1.3.3.6). Genes: Micbo1qcDRAFT_165377 (A0A136IX33)
  a 2,3-saturated acyl-CoA + O2 = a (2E)-enoyl-CoA + H2O2 [RHEA:38959]
